Organism: Oryza longistaminata
Source: PlantRegMap
Method: promoter motif matches that lie in conserved elements or pass the FunTFBS conservation filter

Targets with a functional binding site (FunTFBS) (7):
KN539285.1_FG005, KN538688.1_FG062, KN539505.1_FG005, KN540286.1_FG003, KN538882.1_FG006, KN538848.1_FG005, KN540375.1_FG001

Targets with a motif in a conserved element (45):
KN538688.1_FG005, KN538688.1_FG172, KN538706.1_FG006, KN538706.1_FG007, KN538706.1_FG049, KN538711.1_FG017, KN538715.1_FG005, KN538715.1_FG075, KN538745.1_FG015, KN538763.1_FG036, KN538789.1_FG005, KN538808.1_FG036, KN538860.1_FG012, KN538869.1_FG009, KN538878.1_FG039, KN538894.1_FG015, KN538944.1_FG008, KN538963.1_FG016, KN538968.1_FG013, KN539003.1_FG024, KN539049.1_FG011, KN539076.1_FG008, KN539103.1_FG002, KN539256.1_FG013, KN539261.1_FG008,
KN539323.1_FG001, KN539432.1_FG005, KN539477.1_FG010, KN539561.1_FG010, KN539604.1_FG010, KN539678.1_FG003, KN539752.1_FG003, KN539828.1_FG001, KN539843.1_FG002, KN539915.1_FG006, KN540021.1_FG001, KN540040.1_FG001, KN540064.1_FG001, KN540148.1_FG004, KN540475.1_FG001, KN540545.1_FG002, KN540666.1_FG003, KN540716.1_FG001, KN541429.1_FG005, KN542015.1_FG002

Regulon: KN538740.1_FG017 targets
